Protoporphyrin-IX biosynthesis in Leptospira sarikeiensis

Class: Porphyrin-containing compound metabolism. Proteins placed by automatic annotation (unreviewed entries).

Sub-pathway: 5-aminolevulinate from L-glutamyl-tRNA(Glu)
Step 2 of 2: glutamate-1-semialdehyde 2,1-aminomutase (EC 5.4.3.8). Genes: hemL (EHQ64_17890, A0A4R9JZW2)
  (S)-4-amino-5-oxopentanoate = 5-aminolevulinate [RHEA:14265]

Sub-pathway: coproporphyrinogen-III from 5-aminolevulinate
Step 1 of 4: porphobilinogen synthase (EC 4.2.1.24). Genes: hemB (EHQ64_17895, A0A4R9K250)
  2 5-aminolevulinate = porphobilinogen + 2 H2O + H(+) [RHEA:24064]

Sub-pathway: protoporphyrinogen-IX from coproporphyrinogen-III (AdoMet route)
Step 1 of 1: coproporphyrinogen dehydrogenase (EC 1.3.98.3). Genes: hemN (EHQ64_17870, A0A4R9JZT7)
  coproporphyrinogen III + 2 S-adenosyl-L-methionine = protoporphyrinogen IX + 2 5'-deoxyadenosine + 2 L-methionine + 2 CO2 [RHEA:15425]
